Polypeptide chain elongation in Gracilibacillus halotolerans

Class: Protein biosynthesis. Proteins placed by automatic annotation (unreviewed entries).

Other members. Genes: efp (GGQ92_000531, A0A841RLC5)
